L-proline degradation into L-glutamate in Agrilus planipennis

Class: Amino-acid degradation. Proteins placed by automatic annotation (unreviewed entries).

Sub-pathway: L-glutamate from L-proline
Step 2 of 2: L-glutamate gamma-semialdehyde dehydrogenase (EC 1.2.1.88). Genes: LOC108744382 (A0A1W4XT66), LOC108744395 (A0A1W4XT86)
  L-glutamate 5-semialdehyde + NAD(+) + H2O = L-glutamate + NADH + 2 H(+) [RHEA:30235]
